Organism: Miscanthus sinensis
Source: MapMan bin assignment (PLAZA 5.0)

Multi-functional transporter (1):
Misin18G116600

MapMan bin: Phytohormone action > gibberellin > transport
Identifier: 11.6.4
Parent bin: Phytohormone action > gibberellin
Child terms with annotated genes: Phytohormone action > gibberellin > transport > multi-functional transporter (NPF3.1) (1)
